Riboflavin biosynthesis in Qipengyuania atrilutea

Class: Cofactor biosynthesis. Proteins placed by automatic annotation (unreviewed entries).

Sub-pathway: 2-hydroxy-3-oxobutyl phosphate from D-ribulose 5-phosphate
Step 1 of 1: 3,4-dihydroxy-2-butanone-4-phosphate synthase (EC 4.1.99.12). Genes: ribB (HUV48_01805, A0A850GW47)
  D-ribulose 5-phosphate = (2S)-2-hydroxy-3-oxobutyl phosphate + formate + H(+) [RHEA:18457]

Sub-pathway: 5-amino-6-(D-ribitylamino)uracil from GTP
Step 1 of 4: GTP cyclohydrolase II (EC 3.5.4.25). Genes: ribA (HUV48_09165, A0A850H5P2)
  GTP + 4 H2O = 2,5-diamino-6-hydroxy-4-(5-phosphoribosylamino)-pyrimidine + formate + 2 phosphate + 3 H(+) [RHEA:23704]
Step 2 of 4: diaminohydroxyphosphoribosylaminopyrimidine deaminase (EC 3.5.4.26); 5-amino-6-(5-phosphoribosylamino)uracil reductase (EC 1.1.1.193). Genes: ribD (HUV48_09985, A0A850H592)
  2,5-diamino-6-hydroxy-4-(5-phosphoribosylamino)-pyrimidine + H2O + H(+) = 5-amino-6-(5-phospho-D-ribosylamino)uracil + NH4(+) [RHEA:21868]
  5-amino-6-(5-phospho-D-ribitylamino)uracil + NADP(+) = 5-amino-6-(5-phospho-D-ribosylamino)uracil + NADPH + H(+) [RHEA:17845]

Sub-pathway: riboflavin from 2-hydroxy-3-oxobutyl phosphate and 5-amino-6-(D-ribitylamino)uracil
Step 1 of 2: 6,7-dimethyl-8-ribityllumazine synthase (EC 2.5.1.78). Genes: ribH (HUV48_01800, A0A850GZT9)
  (2S)-2-hydroxy-3-oxobutyl phosphate + 5-amino-6-(D-ribitylamino)uracil = 6,7-dimethyl-8-(1-D-ribityl)lumazine + phosphate + 2 H2O + H(+) [RHEA:26152]
